FoF1-type ATP synthase in Oceanicoccus sagamiensis NBRC 107125

Genome GCF_002117105.1 (Gammaproteobacteria); 9 of 12 orthologous groups present.

- AtpA, FoF1-type ATP synthase, alpha subunit (COG0056; EC 7.1.2.2): BST96_RS07540 (WP_085758113.1, 514 aa)
  ATP + H2O + 4 H(+)(in) = ADP + phosphate + 5 H(+)(out)
- AtpD, FoF1-type ATP synthase, beta subunit (COG0055; EC 7.1.2.2): BST96_RS07530 (WP_085760493.1, 465 aa)
  ATP + H2O + 4 H(+)(in) = ADP + phosphate + 5 H(+)(out)
- AtpG, FoF1-type ATP synthase, gamma subunit (COG0224; EC 7.1.2.2): BST96_RS07535 (WP_085758112.1, 288 aa)
  ATP + H2O + 4 H(+)(in) = ADP + phosphate + 5 H(+)(out)
- AtpH, FoF1-type ATP synthase, delta subunit (COG0712; EC 7.1.2.2): BST96_RS07545 (WP_085758114.1, 178 aa)
  ATP + H2O + 4 H(+)(in) = ADP + phosphate + 5 H(+)(out)
- AtpC, FoF1-type ATP synthase, epsilon subunit (COG0355; EC 7.1.2.2): BST96_RS07525 (WP_085758111.1, 140 aa)
  ATP + H2O + 4 H(+)(in) = ADP + phosphate + 5 H(+)(out)
- AtpB, FoF1-type ATP synthase, membrane subunit a (COG0356; EC 7.1.2.2): BST96_RS07560 (WP_085758117.1, 308 aa)
  ATP + H2O + 4 H(+)(in) = ADP + phosphate + 5 H(+)(out)
- AtpF, FoF1-type ATP synthase, membrane subunit b or b' (COG0711; EC 7.1.2.2): BST96_RS07550 (WP_085758115.1, 156 aa)
  ATP + H2O + 4 H(+)(in) = ADP + phosphate + 5 H(+)(out)
- AtpE, FoF1-type ATP synthase, membrane subunit c/Archaeal/vacuolar-type H+-ATPase, subunit K (COG0636; EC 7.1.2.2): BST96_RS07555 (WP_085758116.1, 79 aa)
  ATP + H2O + 4 H(+)(in) = ADP + phosphate + 5 H(+)(out)
- AtpI, FoF1-type ATP synthase accessory protein AtpI (COG3312; EC 7.1.2.2): BST96_RS07565 (WP_085760494.1, 132 aa)
  ATP + H2O + 4 H(+)(in) = ADP + phosphate + 5 H(+)(out)
Not found in this genome: AtpZ (COG5336), Atp1 (COG5756), AtpR (COG5757)
